A KEGG organism pathway
Organism: Mirounga angustirostris (Northern elephant seal) (Eukaryotes > Animals > Mammals > Carnivora)
The steps and any description are KEGG's general ones. This genome's genes are matched to them by orthology.
Only part of this genome's gene assignments is listed here.

Interactions and regulation (reference wiring, genes placed by orthology):
  L-Glutamate activates GRIA2/GRIA3.
  GNAQ activates PLCB1 group (PLCB1, PLCB4, PLCB3, PLCB2).
  PLCB1 group activates Diacylglycerol and D-myo-Inositol 1,4,5-trisphosphate.
  D-myo-Inositol 1,4,5-trisphosphate activates ITPR1/ITPR2.
  Diacylglycerol activates PRKCB/PRKCG/123853847 [PRKCA].
  Calcium cation activates RYR1.
  ATXN2L/ATXN2/ATXN3 activates ITPR1/ITPR2.
  PDYN activates GRIN1 group (GRIN1, GRIN2A, GRIN2C, GRIN2D, GRIN3B).
  ATXN3 indirectly inhibits the complex of PSMA6 group (PSMA6, PSMA2, PSMA4, PSMA7, PSMA8, PSMA5, PSMA3, PSMB6, PSMB3, PSMB2, PSMB5, PSMB1, PSMB4, 123854200 [PSMA6], 123835468 [PSMA2], 123862998 [PSMA4], 123840776 [PSMA1], 123848969 [PSMA1]) + PSMC2 group (PSMC2, PSMC6, PSMC3, PSMD2, PSMD1, PSMD3, PSMD12, PSMD11, PSMD6, PSMD7, PSMD13, PSMD4, PSMD14, PSMD8, ADRM1, SEM1, 123834690 [PSMC2], 123858208 [PSMC6], 123858332 [PSMD4], 123836445 [SHFM1]).
  The complex of ERN1 + TRAF2 activates MAP3K5.
  MAP3K5 activates MAPK8/MAPK10/MAPK9.
  ATXN1/ATXN1L inhibits KAT5.
  KAT5 has lost its interaction with ITPR1, ATP2A1/ATP2A2/ATP2A3 and SLC1A6.
  ATXN3 has lost its interaction with BECN2/BECN1.
  MTOR inhibits ULK1/ULK2 by phosphorylation.
  PIK3C3 activates 1-Phosphatidyl-1D-myo-inositol 3-phosphate.
  1-Phosphatidyl-1D-myo-inositol 3-phosphate activates WIPI2/WIPI1.
  ATG2A/ATG2B binds WIPI2/WIPI1.
  TBPL1/TBP/TBPL2 has lost its interaction with XBP1.
  TBPL1/TBP/TBPL2 inhibits RBPJ/RBPJL, SP1, GTF2B and NFYA.
  RELN activates VLDLR.
  VLDLR binds DAB1.
  DAB1 activates PIK3CD group (PIK3CD, PIK3CA, PIK3CB, PIK3R2, PIK3R1, PIK3R3).
  PIK3CD group activates AKT3/AKT2/AKT1.

Genes:
  PIK3C3 (123853240): phosphatidylinositol 3-kinase [K00914; EC 2.7.1.137]
  PIK3CD (123860097): phosphatidylinositol-4,5-bisphosphate 3-kinase catalytic subunit alpha/beta/delta [K00922; EC 2.7.1.153]
  PIK3CA (123863609): phosphatidylinositol-4,5-bisphosphate 3-kinase catalytic subunit alpha/beta/delta [K00922; EC 2.7.1.153]
  PIK3CB (123863778): phosphatidylinositol-4,5-bisphosphate 3-kinase catalytic subunit alpha/beta/delta [K00922; EC 2.7.1.153]
  PIK3R2 (123833933): phosphoinositide-3-kinase regulatory subunit alpha/beta/delta [K02649]
  PIK3R1 (123858722): phosphoinositide-3-kinase regulatory subunit alpha/beta/delta [K02649]
  PIK3R3 (123859654): phosphoinositide-3-kinase regulatory subunit alpha/beta/delta [K02649]
  123853847: classical protein kinase C alpha type [K02677; EC 2.7.11.13]
  123840776: proteasome subunit alpha type-1-like [K02725; EC 3.4.25.1]
  123848969: proteasome subunit alpha type-1-like [K02725; EC 3.4.25.1]
  123835468: 20S proteasome subunit alpha 2 [K02726; EC 3.4.25.1]
  PSMA2 (123835728): 20S proteasome subunit alpha 2 [K02726; EC 3.4.25.1]
  PSMA3 (123861638): 20S proteasome subunit alpha 7 [K02727; EC 3.4.25.1]
  PSMA4 (123860806): 20S proteasome subunit alpha 3 [K02728; EC 3.4.25.1]
  123862998: 20S proteasome subunit alpha 3 [K02728; EC 3.4.25.1]
  PSMA5 (123859296): 20S proteasome subunit alpha 5 [K02729; EC 3.4.25.1]
  123854200: 20S proteasome subunit alpha 1 [K02730; EC 3.4.25.1]
  PSMA6 (123861525): 20S proteasome subunit alpha 1 [K02730; EC 3.4.25.1]
  PSMA7 (123851946): 20S proteasome subunit alpha 4 [K02731; EC 3.4.25.1]
  PSMA8 (123852683): 20S proteasome subunit alpha 4 [K02731; EC 3.4.25.1]
  PSMB1 (123836846): 20S proteasome subunit beta 6 [K02732; EC 3.4.25.1]
  PSMB2 (123859804): 20S proteasome subunit beta 4 [K02734; EC 3.4.25.1]
  PSMB3 (123854056): 20S proteasome subunit beta 3 [K02735; EC 3.4.25.1]
  PSMB4 (123859112): 20S proteasome subunit beta 7 [K02736; EC 3.4.25.1]
  PSMB5 (123861438): 20S proteasome subunit beta 5 [K02737; EC 3.4.25.1]
  PSMB6 (123854621): 20S proteasome subunit beta 1 [K02738; EC 3.4.25.1]
  PSMD2 (123863559): 26S proteasome regulatory subunit N1 [K03028]
  123858332: 26S proteasome regulatory subunit N10 [K03029]
  PSMD4 (123859119): 26S proteasome regulatory subunit N10 [K03029]
  PSMD14 (123839364): 26S proteasome regulatory subunit N11 [K03030]
  PSMD8 (123855623): 26S proteasome regulatory subunit N12 [K03031]
  PSMD1 (123838750): 26S proteasome regulatory subunit N2 [K03032]
  PSMD3 (123854031): 26S proteasome regulatory subunit N3 [K03033]
  PSMD12 (123859062): 26S proteasome regulatory subunit N5 [K03035]
  PSMD11 (123854273): 26S proteasome regulatory subunit N6 [K03036]
  PSMD6 (123833661): 26S proteasome regulatory subunit N7 [K03037]
  PSMD7 (123840360): 26S proteasome regulatory subunit N8 [K03038]
  PSMD13 (123856799): 26S proteasome regulatory subunit N9 [K03039]
  123834690: LOW QUALITY PROTEIN: 26S proteasome regulatory subunit 7-like [K03061]
  PSMC2 (123835659): 26S proteasome regulatory subunit 7 [K03061]
  123858208: 26S proteasome regulatory subunit T4 [K03064]
  PSMC6 (123861597): 26S proteasome regulatory subunit T4 [K03064]
  PSMC3 (123857165): 26S proteasome regulatory subunit T5 [K03065]
  TBPL1 (123836632): transcription initiation factor TFIID TATA-box-binding protein [K03120]
  TBP (123836849): transcription initiation factor TFIID TATA-box-binding protein [K03120]
  TBPL2 (123862440): transcription initiation factor TFIID TATA-box-binding protein [K03120]
  GTF2B (123841614): transcription initiation factor TFIIB [K03124]
  TRAF2 (123850162): TNF receptor-associated factor 2 [K03173; EC 2.3.2.27]
  CACNA1A (123834035): voltage-dependent calcium channel P/Q type alpha-1A [K04344]
  MAP3K5 (123836649): mitogen-activated protein kinase kinase kinase 5 [K04426; EC 2.7.11.25]
  MAPK8 (123846619): mitogen-activated protein kinase 8/9/10 (c-Jun N-terminal kinase) [K04440; EC 2.7.11.24]
  MAPK10 (123848431): mitogen-activated protein kinase 8/9/10 (c-Jun N-terminal kinase) [K04440; EC 2.7.11.24]
  MAPK9 (123855200): mitogen-activated protein kinase 8/9/10 (c-Jun N-terminal kinase) [K04440; EC 2.7.11.24]
  AKT3 (123846295): RAC serine/threonine-protein kinase [K04456; EC 2.7.11.1]
  AKT2 (123855664): RAC serine/threonine-protein kinase [K04456; EC 2.7.11.1]
  AKT1 (123861962): RAC serine/threonine-protein kinase [K04456; EC 2.7.11.1]
  GNAQ (123849583): guanine nucleotide-binding protein G(q) subunit alpha [K04634]
  SP1 (123843705): transcription factor Sp1 [K04684]
  KCNC3 (123855899): potassium voltage-gated channel Shaw-related subfamily C member 3 [K04889]
  129046440: potassium voltage-gated channel Shal-related subfamily D member 3 [K04893]
  ITPR1 (123833609): inositol 1,4,5-triphosphate receptor type 1 [K04958]
  ITPR2 (123839778): inositol 1,4,5-triphosphate receptor type 2 [K04959]
  RYR1 (123855627): ryanodine receptor 1 [K04961]
  GRIA2 (123847497): glutamate receptor 2 [K05198]
  GRIA3 (123849408): glutamate receptor 3 [K05199]
  GRIN1 (123849459): glutamate receptor ionotropic, NMDA 1 [K05208]
  GRIN2A (123840866): glutamate receptor ionotropic, NMDA 2A [K05209]
  GRIN2C (123853797): glutamate receptor ionotropic, NMDA 2C [K05211]
  GRIN2D (123855823): glutamate receptor ionotropic, NMDA 2D [K05212]
  GRIN3B (123834334): glutamate receptor ionotropic, NMDA 3B [K05214]
  SLC1A6 (123833998): solute carrier family 1 (high affinity glutamate/aspartate transporter), member 6 [K05617]
  ATP2A1 (123844585): P-type Ca2+ transporter type 2A [K05853; EC 7.2.2.10]
  ATP2A2 (123853094): P-type Ca2+ transporter type 2A [K05853; EC 7.2.2.10]
  ATP2A3 (123854431): P-type Ca2+ transporter type 2A [K05853; EC 7.2.2.10]
  PLCB1 (123851558): phosphatidylinositol phospholipase C, beta [K05858; EC 3.1.4.11]
  PLCB4 (123852066): phosphatidylinositol phospholipase C, beta [K05858; EC 3.1.4.11]
  PLCB3 (123857013): phosphatidylinositol phospholipase C, beta [K05858; EC 3.1.4.11]
  PLCB2 (123861347): phosphatidylinositol phospholipase C, beta [K05858; EC 3.1.4.11]
  123838503: solute carrier family 25 (mitochondrial adenine nucleotide translocator), member 4/5/6/31 [K05863]
  SLC25A31 (123841183): solute carrier family 25 (mitochondrial adenine nucleotide translocator), member 4/5/6/31 [K05863]
  SLC25A4 (123841537): solute carrier family 25 (mitochondrial adenine nucleotide translocator), member 4/5/6/31 [K05863]
  SLC25A6 (123843973): solute carrier family 25 (mitochondrial adenine nucleotide translocator), member 4/5/6/31 [K05863]
  SLC25A5 (123849080): solute carrier family 25 (mitochondrial adenine nucleotide translocator), member 4/5/6/31 [K05863]
  RBPJ (123848984): recombining binding protein suppressor of hairless [K06053]
  RBPJL (123851823): recombining binding protein suppressor of hairless [K06053]
  RELN (123835662): reelin [K06249; EC 3.4.21.-]
  ADRM1 (123851952): 26S proteasome regulatory subunit N13 [K06691]
  MTOR (123860076): serine/threonine-protein kinase mTOR [K07203; EC 2.7.11.1]
  NFYA (123837716): nuclear transcription factor Y, alpha [K08064]
  ULK2 (123854477): serine/threonine-protein kinase ULK2 [K08269; EC 2.7.11.1]
  ATG13 (123857183): autophagy-related protein 13 [K08331]
  PIK3R4 (123863831): phosphoinositide-3-kinase, regulatory subunit 4 [K08333; EC 2.7.11.1]
  BECN2 (123847008): beclin [K08334]
  BECN1 (123853966): beclin [K08334]
  123860422: cytochrome c-like [K08738]
  ERN1 (123853873): serine/threonine-protein kinase/endoribonuclease IRE1 [K08852; EC 2.7.11.1, 3.1.26.-]
  AFG3L2 (123852778): AFG3 family protein [K08956; EC 3.4.24.-]
  XBP1 (123852947): X box-binding protein 1 [K09027]
  SEM1 (123835545): 26 proteasome complex subunit DSS1 [K10881]
  123836445: 26 proteasome complex subunit DSS1 [K10881]
  KAT5 (123856950): histone acetyltransferase HTATIP [K11304; EC 2.3.1.48]
  ATXN3 (123861872): ataxin-3 [K11863; EC 3.4.22.-]
  NOP56 (123851628): nucleolar protein 56 [K14564]
  VDAC2 (123846572): voltage-dependent anion channel protein 2 [K15040]
  123838555: voltage-dependent anion channel protein 3 [K15041]
  VDAC3 (123847984): voltage-dependent anion channel protein 3 [K15041]
  PDYN (123850584): proenkephalin B (prodynorphin) [K15840]
  RB1CC1 (123859072): RB1-inducible coiled-coil protein 1 [K17589]
  TWNK (123846772): twinkle mtDNA helicase [K17680; EC 5.6.2.3]
  ATG14 (123861622): beclin 1-associated autophagy-related key regulator [K17889]
  ATG2A (123856993): autophagy-related protein 2 [K17906]
  ATG2B (123861904): autophagy-related protein 2 [K17906]
  WIPI2 (123844901): autophagy-related protein 18 [K17908]
  WIPI1 (123853837): autophagy-related protein 18 [K17908]
  ATXN10 (123843151): ataxin-10 [K19323]
  PRKCB (123844559): classical protein kinase C beta type [K19662; EC 2.7.11.13]
  PRKCG (123855104): classical protein kinase C gamma type [K19663; EC 2.7.11.13]
  123843731: autophagy-related protein 101 [K19730]
  VLDLR (123849523): very low-density lipoprotein receptor [K20053]
  DAB1 (123859562): disabled homolog 1 [K20054]
  MCU (123846535): calcium uniporter protein, mitochondrial [K20858]
  NRBF2 (123846473): nuclear receptor-binding factor 2 [K21246]
  ULK1 (123852467): serine/threonine-protein kinase ULK1 [K21357; EC 2.7.11.1]
  OMA1 (123859560): metalloendopeptidase OMA1, mitochondrial [K23010; EC 3.4.24.-]
  ATXN1 (123837432): ataxin-1 [K23616]
  ATXN1L (123855294): ataxin-1 [K23616]
  ATXN2L (123844587): ataxin-2 [K23625]
  ATXN2 (123853076): ataxin-2 [K23625]
  FGF14 (123839872): fibroblast growth factor 14 [K23920]
  SPTBN2 (123840434): spectrin beta, non-erythrocytic 2 [K23932]

Name of this pathway: Spinocerebellar ataxia - Mirounga angustirostris (Northern elephant seal)
KEGG pathway mano05017
Class: Human Diseases > Neurodegenerative disease
